AGORA2 Bacteroides thetaiotaomicron ERR2221264: Chondroitin sulfate degradation
Organism: Bacteroides thetaiotaomicron ERR2221264
7 reactions.

1. Chondroitin sulfate lyase ABC, CS_A, periplasmatic
   chondroitin sulfate A (GalNAc4S-GlcA) proteoglycan + 2 H2O -> 2 Dimer GalNAc4S-GlcA + Not degradable product CSABCPASE_A/B, Gal4S-Gal-Xyl-L-Ser-protein  (periplasm)

2. chondro-4-sulfatase, periplasmatic
   Dimer GalNAc4S-GlcA + H2O -> Dimer GalNAc-GlcA + H+ + sulfate  (periplasm)

3. beta-glucuronidase/ chondroitinase, periplasmatic
   Dimer GalNAc-GlcA + H2O -> N-acetyl-D-galactosamine + D-glucuronate  (periplasm)

4. Chondroitin sulfate lyase ABC, CS_B, periplasmatic
   chondroitin sulfate B / dermatan sulfate (IdoA2S-GalNAc4S) proteoglycan + 2 H2O -> Dimer GalNAc4S-GlcA + Not degradable product CSABCPASE_A/B, Gal4S-Gal-Xyl-L-Ser-protein + Dimer GalNAc4S-IdoA2S  (periplasm)

5. chondro-4-sulfatase, periplasmatic
   Dimer GalNAc4S-IdoA2S + H2O -> Dimer GalNAc-IdoA2S + H+ + sulfate  (periplasm)

6. Chondroitin sulfate lyase ABC, CS_C, periplasmatic
   chondroitin sulfate C (GalNAc6S-GlcA) proteoglycan + 2 H2O -> 2 Dimer GalNAc6S-GlcA + Not degradable product CSABCPASE_C, Gal6S-Gal-Xyl-L-Ser-protein  (periplasm)

7. chondro-6-sulfatase, periplasmatic
   Dimer GalNAc6S-GlcA + H2O -> Dimer GalNAc-GlcA + H+ + sulfate  (periplasm)